evm.TU.supercontig_259.2 targets (part 2 of 3)
Carica papaya, PlantRegMap

Method: promoter scan with the factor's binding motif, no further support

Genes with the motif in their promoter, continued:
evm.TU.supercontig_19.181, evm.TU.supercontig_19.194, evm.TU.supercontig_19.215, evm.TU.supercontig_19.225, evm.TU.supercontig_19.231, evm.TU.supercontig_19.236, evm.TU.supercontig_19.238, evm.TU.supercontig_19.245, evm.TU.supercontig_19.247, evm.TU.supercontig_19.257, evm.TU.supercontig_19.258, evm.TU.supercontig_19.262, evm.TU.supercontig_19.272, evm.TU.supercontig_19.86, evm.TU.supercontig_190.1, evm.TU.supercontig_190.17, evm.TU.supercontig_190.24, evm.TU.supercontig_190.27, evm.TU.supercontig_190.28, evm.TU.supercontig_192.13, evm.TU.supercontig_192.5, evm.TU.supercontig_193.20, evm.TU.supercontig_193.3, evm.TU.supercontig_194.2, evm.TU.supercontig_1944.2,
evm.TU.supercontig_195.1, evm.TU.supercontig_195.22, evm.TU.supercontig_196.1, evm.TU.supercontig_196.5, evm.TU.supercontig_1962.1, evm.TU.supercontig_197.11, evm.TU.supercontig_197.24, evm.TU.supercontig_197.27, evm.TU.supercontig_197.6, evm.TU.supercontig_198.11, evm.TU.supercontig_198.13, evm.TU.supercontig_198.15, evm.TU.supercontig_198.2, evm.TU.supercontig_198.30, evm.TU.supercontig_198.33, evm.TU.supercontig_198.41, evm.TU.supercontig_198.42, evm.TU.supercontig_198.6, evm.TU.supercontig_199.23, evm.TU.supercontig_1996.1, evm.TU.supercontig_2.106, evm.TU.supercontig_2.117, evm.TU.supercontig_2.123, evm.TU.supercontig_2.134, evm.TU.supercontig_2.144,
evm.TU.supercontig_2.146, evm.TU.supercontig_2.169, evm.TU.supercontig_2.173, evm.TU.supercontig_2.189, evm.TU.supercontig_2.199, evm.TU.supercontig_2.2, evm.TU.supercontig_2.200, evm.TU.supercontig_2.205, evm.TU.supercontig_2.209, evm.TU.supercontig_2.214, evm.TU.supercontig_2.22, evm.TU.supercontig_2.226, evm.TU.supercontig_2.227, evm.TU.supercontig_2.234, evm.TU.supercontig_2.237, evm.TU.supercontig_2.240, evm.TU.supercontig_2.247, evm.TU.supercontig_2.249, evm.TU.supercontig_2.263, evm.TU.supercontig_2.272, evm.TU.supercontig_2.273, evm.TU.supercontig_2.275, evm.TU.supercontig_2.285, evm.TU.supercontig_2.289, evm.TU.supercontig_2.296,
evm.TU.supercontig_2.299, evm.TU.supercontig_2.3, evm.TU.supercontig_2.31, evm.TU.supercontig_2.32, evm.TU.supercontig_2.320, evm.TU.supercontig_2.340, evm.TU.supercontig_2.343, evm.TU.supercontig_2.351, evm.TU.supercontig_2.352, evm.TU.supercontig_2.353, evm.TU.supercontig_2.36, evm.TU.supercontig_2.373, evm.TU.supercontig_2.42, evm.TU.supercontig_2.421, evm.TU.supercontig_2.425, evm.TU.supercontig_2.434, evm.TU.supercontig_2.436, evm.TU.supercontig_2.53, evm.TU.supercontig_2.55, evm.TU.supercontig_2.60, evm.TU.supercontig_2.62, evm.TU.supercontig_2.75, evm.TU.supercontig_2.82, evm.TU.supercontig_2.89, evm.TU.supercontig_2.9,
evm.TU.supercontig_2.93, evm.TU.supercontig_2.94, evm.TU.supercontig_2.95, evm.TU.supercontig_20.10, evm.TU.supercontig_20.107, evm.TU.supercontig_20.108, evm.TU.supercontig_20.117, evm.TU.supercontig_20.139, evm.TU.supercontig_20.151, evm.TU.supercontig_20.157, evm.TU.supercontig_20.181, evm.TU.supercontig_20.183, evm.TU.supercontig_20.185, evm.TU.supercontig_20.193, evm.TU.supercontig_20.203, evm.TU.supercontig_20.211, evm.TU.supercontig_20.223, evm.TU.supercontig_20.228, evm.TU.supercontig_20.231, evm.TU.supercontig_20.233, evm.TU.supercontig_20.28, evm.TU.supercontig_20.30, evm.TU.supercontig_20.36, evm.TU.supercontig_20.40, evm.TU.supercontig_20.52,
evm.TU.supercontig_20.57, evm.TU.supercontig_20.68, evm.TU.supercontig_200.16, evm.TU.supercontig_200.29, evm.TU.supercontig_200.9, evm.TU.supercontig_201.10, evm.TU.supercontig_201.7, evm.TU.supercontig_201.8, evm.TU.supercontig_2016.1, evm.TU.supercontig_2017.1, evm.TU.supercontig_202.5, evm.TU.supercontig_203.12, evm.TU.supercontig_205.25, evm.TU.supercontig_206.5, evm.TU.supercontig_2066.1, evm.TU.supercontig_207.15, evm.TU.supercontig_207.18, evm.TU.supercontig_2070.1, evm.TU.supercontig_209.11, evm.TU.supercontig_209.13, evm.TU.supercontig_209.17, evm.TU.supercontig_209.28, evm.TU.supercontig_209.38, evm.TU.supercontig_209.39, evm.TU.supercontig_2097.1,
evm.TU.supercontig_21.107, evm.TU.supercontig_21.110, evm.TU.supercontig_21.135, evm.TU.supercontig_21.141, evm.TU.supercontig_21.142, evm.TU.supercontig_21.159, evm.TU.supercontig_21.162, evm.TU.supercontig_21.169, evm.TU.supercontig_21.174, evm.TU.supercontig_21.194, evm.TU.supercontig_21.195, evm.TU.supercontig_21.197, evm.TU.supercontig_21.201, evm.TU.supercontig_21.205, evm.TU.supercontig_21.207, evm.TU.supercontig_21.210, evm.TU.supercontig_21.212, evm.TU.supercontig_21.214, evm.TU.supercontig_21.226, evm.TU.supercontig_21.26, evm.TU.supercontig_21.31, evm.TU.supercontig_21.55, evm.TU.supercontig_21.67, evm.TU.supercontig_21.68, evm.TU.supercontig_21.71,
evm.TU.supercontig_21.98, evm.TU.supercontig_210.10, evm.TU.supercontig_210.3, evm.TU.supercontig_2112.1, evm.TU.supercontig_212.2, evm.TU.supercontig_214.6, evm.TU.supercontig_216.21, evm.TU.supercontig_216.24, evm.TU.supercontig_216.25, evm.TU.supercontig_216.26, evm.TU.supercontig_217.18, evm.TU.supercontig_217.20, evm.TU.supercontig_217.7, evm.TU.supercontig_22.13, evm.TU.supercontig_22.47, evm.TU.supercontig_22.64, evm.TU.supercontig_22.81, evm.TU.supercontig_221.2, evm.TU.supercontig_222.18, evm.TU.supercontig_222.21, evm.TU.supercontig_223.7, evm.TU.supercontig_225.10, evm.TU.supercontig_225.2, evm.TU.supercontig_2259.1, evm.TU.supercontig_2267.1,
evm.TU.supercontig_227.8, evm.TU.supercontig_228.21, evm.TU.supercontig_228.27, evm.TU.supercontig_228.3, evm.TU.supercontig_229.3, evm.TU.supercontig_229.4, evm.TU.supercontig_23.141, evm.TU.supercontig_23.146, evm.TU.supercontig_23.152, evm.TU.supercontig_23.158, evm.TU.supercontig_23.16, evm.TU.supercontig_23.37, evm.TU.supercontig_23.40, evm.TU.supercontig_23.52, evm.TU.supercontig_23.71, evm.TU.supercontig_23.74, evm.TU.supercontig_23.76, evm.TU.supercontig_23.96, evm.TU.supercontig_2304.1, evm.TU.supercontig_233.5, evm.TU.supercontig_234.3, evm.TU.supercontig_235.10, evm.TU.supercontig_235.12, evm.TU.supercontig_2357.1, evm.TU.supercontig_236.3,
evm.TU.supercontig_2382.1, evm.TU.supercontig_24.16, evm.TU.supercontig_24.53, evm.TU.supercontig_242.2, evm.TU.supercontig_243.1, evm.TU.supercontig_244.12, evm.TU.supercontig_2443.1, evm.TU.supercontig_245.14, evm.TU.supercontig_2452.1, evm.TU.supercontig_2466.1, evm.TU.supercontig_247.1, evm.TU.supercontig_247.8, evm.TU.supercontig_2471.2, evm.TU.supercontig_248.7, evm.TU.supercontig_248.8, evm.TU.supercontig_249.11, evm.TU.supercontig_249.17, evm.TU.supercontig_249.7, evm.TU.supercontig_25.112, evm.TU.supercontig_25.125, evm.TU.supercontig_25.127, evm.TU.supercontig_25.128, evm.TU.supercontig_25.158, evm.TU.supercontig_25.183, evm.TU.supercontig_25.194,
evm.TU.supercontig_25.200, evm.TU.supercontig_25.209, evm.TU.supercontig_25.21, evm.TU.supercontig_25.33, evm.TU.supercontig_25.34, evm.TU.supercontig_25.63, evm.TU.supercontig_25.74, evm.TU.supercontig_25.88, evm.TU.supercontig_25.9, evm.TU.supercontig_25.90, evm.TU.supercontig_25.94, evm.TU.supercontig_250.10, evm.TU.supercontig_250.11, evm.TU.supercontig_250.15, evm.TU.supercontig_250.6, evm.TU.supercontig_2514.2, evm.TU.supercontig_252.13, evm.TU.supercontig_2528.1, evm.TU.supercontig_254.3, evm.TU.supercontig_2554.1, evm.TU.supercontig_257.2, evm.TU.supercontig_257.7, evm.TU.supercontig_2587.1, evm.TU.supercontig_259.6, evm.TU.supercontig_26.10,
evm.TU.supercontig_26.108, evm.TU.supercontig_26.109, evm.TU.supercontig_26.11, evm.TU.supercontig_26.113, evm.TU.supercontig_26.119, evm.TU.supercontig_26.121, evm.TU.supercontig_26.135, evm.TU.supercontig_26.141, evm.TU.supercontig_26.161, evm.TU.supercontig_26.181, evm.TU.supercontig_26.187, evm.TU.supercontig_26.19, evm.TU.supercontig_26.190, evm.TU.supercontig_26.200, evm.TU.supercontig_26.214, evm.TU.supercontig_26.220, evm.TU.supercontig_26.224, evm.TU.supercontig_26.225, evm.TU.supercontig_26.232, evm.TU.supercontig_26.238, evm.TU.supercontig_26.256, evm.TU.supercontig_26.257, evm.TU.supercontig_26.26, evm.TU.supercontig_26.261, evm.TU.supercontig_26.272,
evm.TU.supercontig_26.287, evm.TU.supercontig_26.289, evm.TU.supercontig_26.315, evm.TU.supercontig_26.317, evm.TU.supercontig_26.36, evm.TU.supercontig_26.42, evm.TU.supercontig_26.50, evm.TU.supercontig_26.51, evm.TU.supercontig_26.53, evm.TU.supercontig_26.6, evm.TU.supercontig_26.7, evm.TU.supercontig_26.71, evm.TU.supercontig_26.75, evm.TU.supercontig_26.77, evm.TU.supercontig_26.8, evm.TU.supercontig_26.99, evm.TU.supercontig_260.7, evm.TU.supercontig_2603.1, evm.TU.supercontig_2619.1, evm.TU.supercontig_263.17, evm.TU.supercontig_263.23, evm.TU.supercontig_263.25, evm.TU.supercontig_2639.1, evm.TU.supercontig_264.18, evm.TU.supercontig_2646.1,
evm.TU.supercontig_2658.1, evm.TU.supercontig_2680.1, evm.TU.supercontig_2692.2, evm.TU.supercontig_27.125, evm.TU.supercontig_27.128, evm.TU.supercontig_27.130, evm.TU.supercontig_27.140, evm.TU.supercontig_27.16, evm.TU.supercontig_27.175, evm.TU.supercontig_27.182, evm.TU.supercontig_27.183, evm.TU.supercontig_27.227, evm.TU.supercontig_27.228, evm.TU.supercontig_27.40, evm.TU.supercontig_27.5, evm.TU.supercontig_27.88, evm.TU.supercontig_27.89, evm.TU.supercontig_27.93, evm.TU.supercontig_270.1, evm.TU.supercontig_2719.2, evm.TU.supercontig_2720.1, evm.TU.supercontig_273.2, evm.TU.supercontig_273.7, evm.TU.supercontig_2735.1, evm.TU.supercontig_2745.1,
evm.TU.supercontig_2747.1, evm.TU.supercontig_277.11, evm.TU.supercontig_277.2, evm.TU.supercontig_28.11, evm.TU.supercontig_28.123, evm.TU.supercontig_28.125, evm.TU.supercontig_28.126, evm.TU.supercontig_28.2, evm.TU.supercontig_28.24, evm.TU.supercontig_28.26, evm.TU.supercontig_28.29, evm.TU.supercontig_28.31, evm.TU.supercontig_28.36, evm.TU.supercontig_28.38, evm.TU.supercontig_28.43, evm.TU.supercontig_28.53, evm.TU.supercontig_28.58, evm.TU.supercontig_28.62, evm.TU.supercontig_28.8, evm.TU.supercontig_28.87, evm.TU.supercontig_28.9, evm.TU.supercontig_28.98, evm.TU.supercontig_282.11, evm.TU.supercontig_285.2, evm.TU.supercontig_285.3,
evm.TU.supercontig_286.4, evm.TU.supercontig_287.4, evm.TU.supercontig_289.4, evm.TU.supercontig_29.1, evm.TU.supercontig_29.100, evm.TU.supercontig_29.112, evm.TU.supercontig_29.129, evm.TU.supercontig_29.136, evm.TU.supercontig_29.151, evm.TU.supercontig_29.157, evm.TU.supercontig_29.17, evm.TU.supercontig_29.188, evm.TU.supercontig_29.28, evm.TU.supercontig_29.50, evm.TU.supercontig_29.55, evm.TU.supercontig_29.56, evm.TU.supercontig_29.57, evm.TU.supercontig_29.67, evm.TU.supercontig_29.80, evm.TU.supercontig_29.91, evm.TU.supercontig_29.95, evm.TU.supercontig_293.2, evm.TU.supercontig_2946.1, evm.TU.supercontig_2949.1, evm.TU.supercontig_296.2,
evm.TU.supercontig_2974.1, evm.TU.supercontig_2979.1, evm.TU.supercontig_3.106, evm.TU.supercontig_3.108, evm.TU.supercontig_3.109, evm.TU.supercontig_3.116, evm.TU.supercontig_3.117, evm.TU.supercontig_3.121, evm.TU.supercontig_3.122, evm.TU.supercontig_3.13, evm.TU.supercontig_3.133, evm.TU.supercontig_3.134, evm.TU.supercontig_3.140, evm.TU.supercontig_3.148, evm.TU.supercontig_3.152, evm.TU.supercontig_3.167, evm.TU.supercontig_3.173, evm.TU.supercontig_3.181, evm.TU.supercontig_3.191, evm.TU.supercontig_3.197, evm.TU.supercontig_3.198, evm.TU.supercontig_3.205, evm.TU.supercontig_3.206, evm.TU.supercontig_3.207, evm.TU.supercontig_3.213,
evm.TU.supercontig_3.214, evm.TU.supercontig_3.234, evm.TU.supercontig_3.239, evm.TU.supercontig_3.241, evm.TU.supercontig_3.256, evm.TU.supercontig_3.264, evm.TU.supercontig_3.272, evm.TU.supercontig_3.277, evm.TU.supercontig_3.290, evm.TU.supercontig_3.297, evm.TU.supercontig_3.325, evm.TU.supercontig_3.352, evm.TU.supercontig_3.358, evm.TU.supercontig_3.364, evm.TU.supercontig_3.37, evm.TU.supercontig_3.371, evm.TU.supercontig_3.379, evm.TU.supercontig_3.381, evm.TU.supercontig_3.385, evm.TU.supercontig_3.388, evm.TU.supercontig_3.392, evm.TU.supercontig_3.393, evm.TU.supercontig_3.395, evm.TU.supercontig_3.396, evm.TU.supercontig_3.398,
evm.TU.supercontig_3.406, evm.TU.supercontig_3.410, evm.TU.supercontig_3.42, evm.TU.supercontig_3.428, evm.TU.supercontig_3.434, evm.TU.supercontig_3.460, evm.TU.supercontig_3.466, evm.TU.supercontig_3.48, evm.TU.supercontig_3.482, evm.TU.supercontig_3.484, evm.TU.supercontig_3.505, evm.TU.supercontig_3.53, evm.TU.supercontig_3.6, evm.TU.supercontig_3.7, evm.TU.supercontig_3.8, evm.TU.supercontig_3.85, evm.TU.supercontig_30.103, evm.TU.supercontig_30.109, evm.TU.supercontig_30.115, evm.TU.supercontig_30.13, evm.TU.supercontig_30.19, evm.TU.supercontig_30.22, evm.TU.supercontig_30.49, evm.TU.supercontig_30.51, evm.TU.supercontig_30.57,
evm.TU.supercontig_30.58, evm.TU.supercontig_30.61, evm.TU.supercontig_30.94, evm.TU.supercontig_300.1, evm.TU.supercontig_3006.2, evm.TU.supercontig_301.4, evm.TU.supercontig_303.2, evm.TU.supercontig_303.3, evm.TU.supercontig_303.5, evm.TU.supercontig_303.9, evm.TU.supercontig_3060.1, evm.TU.supercontig_309.7, evm.TU.supercontig_31.107, evm.TU.supercontig_31.2, evm.TU.supercontig_31.3, evm.TU.supercontig_31.43, evm.TU.supercontig_31.48, evm.TU.supercontig_31.49, evm.TU.supercontig_31.8, evm.TU.supercontig_3109.1, evm.TU.supercontig_3114.1, evm.TU.supercontig_312.4, evm.TU.supercontig_313.1, evm.TU.supercontig_314.5, evm.TU.supercontig_315.1,
evm.TU.supercontig_3163.1, evm.TU.supercontig_318.6, evm.TU.supercontig_318.7, evm.TU.supercontig_318.8, evm.TU.supercontig_319.1, evm.TU.supercontig_32.105, evm.TU.supercontig_32.106, evm.TU.supercontig_32.110, evm.TU.supercontig_32.114, evm.TU.supercontig_32.116, evm.TU.supercontig_32.139, evm.TU.supercontig_32.25, evm.TU.supercontig_32.45, evm.TU.supercontig_32.52, evm.TU.supercontig_32.53, evm.TU.supercontig_32.59, evm.TU.supercontig_32.6, evm.TU.supercontig_32.83, evm.TU.supercontig_32.86, evm.TU.supercontig_3201.1, evm.TU.supercontig_3228.1, evm.TU.supercontig_326.3, evm.TU.supercontig_3272.1, evm.TU.supercontig_33.1, evm.TU.supercontig_33.12,
evm.TU.supercontig_33.121, evm.TU.supercontig_33.137, evm.TU.supercontig_33.151, evm.TU.supercontig_33.176, evm.TU.supercontig_33.180, evm.TU.supercontig_33.19, evm.TU.supercontig_33.200, evm.TU.supercontig_33.204, evm.TU.supercontig_33.73, evm.TU.supercontig_33.86, evm.TU.supercontig_33.90, evm.TU.supercontig_330.2, evm.TU.supercontig_330.4, evm.TU.supercontig_334.5, evm.TU.supercontig_3350.1, evm.TU.supercontig_3367.1, evm.TU.supercontig_3389.1, evm.TU.supercontig_34.10, evm.TU.supercontig_34.101, evm.TU.supercontig_34.113, evm.TU.supercontig_34.120, evm.TU.supercontig_34.137, evm.TU.supercontig_34.14, evm.TU.supercontig_34.142, evm.TU.supercontig_34.149,
evm.TU.supercontig_34.15, evm.TU.supercontig_34.162, evm.TU.supercontig_34.164, evm.TU.supercontig_34.167, evm.TU.supercontig_34.182, evm.TU.supercontig_34.187, evm.TU.supercontig_34.217, evm.TU.supercontig_34.27, evm.TU.supercontig_34.28, evm.TU.supercontig_34.52, evm.TU.supercontig_34.56, evm.TU.supercontig_34.67, evm.TU.supercontig_34.74, evm.TU.supercontig_34.75, evm.TU.supercontig_34.8, evm.TU.supercontig_34.80, evm.TU.supercontig_34.83, evm.TU.supercontig_34.92, evm.TU.supercontig_34.93, evm.TU.supercontig_34.95, evm.TU.supercontig_34.97, evm.TU.supercontig_343.2, evm.TU.supercontig_3458.2, evm.TU.supercontig_347.1, evm.TU.supercontig_35.12,
evm.TU.supercontig_35.22, evm.TU.supercontig_35.29, evm.TU.supercontig_35.30, evm.TU.supercontig_35.34, evm.TU.supercontig_35.51, evm.TU.supercontig_35.62, evm.TU.supercontig_35.75, evm.TU.supercontig_351.3, evm.TU.supercontig_3520.1, evm.TU.supercontig_357.9, evm.TU.supercontig_3597.2, evm.TU.supercontig_36.102, evm.TU.supercontig_36.106, evm.TU.supercontig_36.120, evm.TU.supercontig_36.130, evm.TU.supercontig_36.14, evm.TU.supercontig_36.140, evm.TU.supercontig_36.142, evm.TU.supercontig_36.151, evm.TU.supercontig_36.16, evm.TU.supercontig_36.171, evm.TU.supercontig_36.178, evm.TU.supercontig_36.179, evm.TU.supercontig_36.187, evm.TU.supercontig_36.192,
evm.TU.supercontig_36.207, evm.TU.supercontig_36.32, evm.TU.supercontig_36.33, evm.TU.supercontig_36.34, evm.TU.supercontig_36.46, evm.TU.supercontig_36.57, evm.TU.supercontig_36.67, evm.TU.supercontig_36.77, evm.TU.supercontig_36.78, evm.TU.supercontig_36.96, evm.TU.supercontig_360.1, evm.TU.supercontig_361.2, evm.TU.supercontig_368.3, evm.TU.supercontig_37.109, evm.TU.supercontig_37.112, evm.TU.supercontig_37.113, evm.TU.supercontig_37.121, evm.TU.supercontig_37.123, evm.TU.supercontig_37.126, evm.TU.supercontig_37.131, evm.TU.supercontig_37.146, evm.TU.supercontig_37.164, evm.TU.supercontig_37.166, evm.TU.supercontig_37.170, evm.TU.supercontig_37.171,
evm.TU.supercontig_37.174, evm.TU.supercontig_37.178, evm.TU.supercontig_37.186, evm.TU.supercontig_37.192, evm.TU.supercontig_37.195, evm.TU.supercontig_37.210, evm.TU.supercontig_37.230, evm.TU.supercontig_37.28, evm.TU.supercontig_37.29, evm.TU.supercontig_37.44, evm.TU.supercontig_37.56, evm.TU.supercontig_37.60, evm.TU.supercontig_37.75, evm.TU.supercontig_37.85, evm.TU.supercontig_37.94, evm.TU.supercontig_370.1, evm.TU.supercontig_370.6, evm.TU.supercontig_370.9, evm.TU.supercontig_373.4, evm.TU.supercontig_373.5, evm.TU.supercontig_3792.1, evm.TU.supercontig_38.18, evm.TU.supercontig_38.24, evm.TU.supercontig_38.25, evm.TU.supercontig_38.70,
evm.TU.supercontig_38.84, evm.TU.supercontig_38.92, evm.TU.supercontig_3863.1, evm.TU.supercontig_3887.1, evm.TU.supercontig_39.102, evm.TU.supercontig_39.115, evm.TU.supercontig_39.14, evm.TU.supercontig_39.26, evm.TU.supercontig_39.29, evm.TU.supercontig_39.39, evm.TU.supercontig_39.47, evm.TU.supercontig_39.73, evm.TU.supercontig_39.80, evm.TU.supercontig_39.9, evm.TU.supercontig_39.93, evm.TU.supercontig_390.1, evm.TU.supercontig_390.4, evm.TU.supercontig_390.8, evm.TU.supercontig_3940.1, evm.TU.supercontig_3946.2, evm.TU.supercontig_3946.3, evm.TU.supercontig_395.1, evm.TU.supercontig_395.5, evm.TU.supercontig_3970.1, evm.TU.supercontig_4.105,
evm.TU.supercontig_4.112, evm.TU.supercontig_4.114, evm.TU.supercontig_4.130, evm.TU.supercontig_4.137, evm.TU.supercontig_4.148, evm.TU.supercontig_4.158, evm.TU.supercontig_4.176, evm.TU.supercontig_4.177, evm.TU.supercontig_4.178, evm.TU.supercontig_4.197, evm.TU.supercontig_4.199, evm.TU.supercontig_4.215, evm.TU.supercontig_4.221, evm.TU.supercontig_4.50, evm.TU.supercontig_4.51, evm.TU.supercontig_4.88, evm.TU.supercontig_40.27, evm.TU.supercontig_40.36, evm.TU.supercontig_40.38, evm.TU.supercontig_40.42, evm.TU.supercontig_40.43, evm.TU.supercontig_40.60, evm.TU.supercontig_40.72, evm.TU.supercontig_40.73, evm.TU.supercontig_40.75,
evm.TU.supercontig_40.9, evm.TU.supercontig_40.93, evm.TU.supercontig_40.96, evm.TU.supercontig_40.98, evm.TU.supercontig_4022.1, evm.TU.supercontig_4056.1, evm.TU.supercontig_41.29, evm.TU.supercontig_41.30, evm.TU.supercontig_41.32, evm.TU.supercontig_41.37, evm.TU.supercontig_41.71, evm.TU.supercontig_415.1, evm.TU.supercontig_418.3, evm.TU.supercontig_418.5, evm.TU.supercontig_42.115, evm.TU.supercontig_42.117, evm.TU.supercontig_42.121, evm.TU.supercontig_42.130, evm.TU.supercontig_42.137, evm.TU.supercontig_42.140, evm.TU.supercontig_42.34, evm.TU.supercontig_42.51, evm.TU.supercontig_42.74, evm.TU.supercontig_42.78, evm.TU.supercontig_42.88,
evm.TU.supercontig_42.96, evm.TU.supercontig_423.3, evm.TU.supercontig_425.5, evm.TU.supercontig_428.1, evm.TU.supercontig_428.2, evm.TU.supercontig_43.102, evm.TU.supercontig_43.106, evm.TU.supercontig_43.110, evm.TU.supercontig_43.115, evm.TU.supercontig_43.120, evm.TU.supercontig_43.125, evm.TU.supercontig_43.135, evm.TU.supercontig_43.18, evm.TU.supercontig_43.21, evm.TU.supercontig_43.22, evm.TU.supercontig_43.38, evm.TU.supercontig_43.55, evm.TU.supercontig_43.57, evm.TU.supercontig_43.74, evm.TU.supercontig_43.79, evm.TU.supercontig_43.94, evm.TU.supercontig_435.5, evm.TU.supercontig_437.3, evm.TU.supercontig_44.111, evm.TU.supercontig_44.118,
evm.TU.supercontig_44.138, evm.TU.supercontig_44.140, evm.TU.supercontig_44.34, evm.TU.supercontig_44.59, evm.TU.supercontig_44.61, evm.TU.supercontig_44.69, evm.TU.supercontig_44.75, evm.TU.supercontig_44.76, evm.TU.supercontig_44.96, evm.TU.supercontig_443.3, evm.TU.supercontig_444.5, evm.TU.supercontig_449.1, evm.TU.supercontig_45.15, evm.TU.supercontig_45.16, evm.TU.supercontig_45.19, evm.TU.supercontig_45.57, evm.TU.supercontig_45.58, evm.TU.supercontig_452.1, evm.TU.supercontig_452.4, evm.TU.supercontig_452.5, evm.TU.supercontig_453.1, evm.TU.supercontig_453.3, evm.TU.supercontig_46.116, evm.TU.supercontig_46.117, evm.TU.supercontig_46.127,
evm.TU.supercontig_46.146, evm.TU.supercontig_46.16, evm.TU.supercontig_46.163, evm.TU.supercontig_46.17, evm.TU.supercontig_46.177, evm.TU.supercontig_46.185, evm.TU.supercontig_46.186, evm.TU.supercontig_46.25, evm.TU.supercontig_46.29, evm.TU.supercontig_46.35, evm.TU.supercontig_46.37, evm.TU.supercontig_46.42, evm.TU.supercontig_46.44, evm.TU.supercontig_46.45, evm.TU.supercontig_46.49, evm.TU.supercontig_46.57, evm.TU.supercontig_46.87, evm.TU.supercontig_46.9, evm.TU.supercontig_46.93, evm.TU.supercontig_46.95, evm.TU.supercontig_462.3, evm.TU.supercontig_464.1, evm.TU.supercontig_466.5, evm.TU.supercontig_4670.1, evm.TU.supercontig_47.1,
evm.TU.supercontig_47.29, evm.TU.supercontig_47.32, evm.TU.supercontig_47.37, evm.TU.supercontig_47.49, evm.TU.supercontig_47.56, evm.TU.supercontig_47.65, evm.TU.supercontig_47.73, evm.TU.supercontig_47.84, evm.TU.supercontig_47.90, evm.TU.supercontig_48.103, evm.TU.supercontig_48.106, evm.TU.supercontig_48.112, evm.TU.supercontig_48.120, evm.TU.supercontig_48.121, evm.TU.supercontig_48.131, evm.TU.supercontig_48.151, evm.TU.supercontig_48.159, evm.TU.supercontig_48.168, evm.TU.supercontig_48.185, evm.TU.supercontig_48.207, evm.TU.supercontig_48.221, evm.TU.supercontig_48.223, evm.TU.supercontig_48.3, evm.TU.supercontig_48.39, evm.TU.supercontig_48.75,
evm.TU.supercontig_48.79, evm.TU.supercontig_482.3, evm.TU.supercontig_487.1, evm.TU.supercontig_487.3, evm.TU.supercontig_49.1, evm.TU.supercontig_49.103, evm.TU.supercontig_49.114, evm.TU.supercontig_49.117, evm.TU.supercontig_49.122, evm.TU.supercontig_49.136, evm.TU.supercontig_49.14, evm.TU.supercontig_49.142, evm.TU.supercontig_49.154, evm.TU.supercontig_49.156, evm.TU.supercontig_49.165, evm.TU.supercontig_49.18, evm.TU.supercontig_49.27, evm.TU.supercontig_49.28, evm.TU.supercontig_49.45, evm.TU.supercontig_49.66, evm.TU.supercontig_49.69, evm.TU.supercontig_49.80, evm.TU.supercontig_49.85, evm.TU.supercontig_49.89, evm.TU.supercontig_49.93
